Organism: Candidatus Dependentiae bacterium Noda2021, genome GCA_020886235.1 (Other_Bacteria); 4 of 8 orthologous groups of one pathway present.

- Zwf, Glucose-6-phosphate dehydrogenase (COG0364; EC 1.1.1.49): Noda2021_10250 (BDC35067.1, 463 aa)
- Rpe, Ribulose-5-phosphate 3-epimerase (COG0036; EC 5.1.3.1): Noda2021_08080 (BDC34850.1, 222 aa)
- RpiB, Ribose 5-phosphate isomerase B (COG0698; EC 5.3.1.6): Noda2021_04500 (BDC34492.1, 150 aa)
- TalB, Transaldolase (COG0176; EC 2.2.1.2): Noda2021_00790 (BDC34121.1, 220 aa)
Not found in this genome: Pgl (COG0363), Gnd (COG0362), RpiA (COG0120), TktA (COG0021)

Pathway or system: Pentose phosphate pathway.
